# Fructose and mannose metabolism - Gordonia sihwensis
KEGG pathway gsi00051
Organism: Gordonia sihwensis (Prokaryotes > Bacteria > Actinomycetota > Gordonia)
The steps and any description are KEGG's general ones. This genome's genes are matched to them by orthology.
Class: Metabolism > Carbohydrate metabolism

[GDP-Man biosynthesis, Fru-6P => GDP-Man (module M01000, complete in this genome)]
Step 1: D-Fructose 6-phosphate <=> D-Mannose 6-phosphate. D-Mannose 6-phosphate <=> D-Fructose 6-phosphate (R00772, EC 5.3.1.8). Catalysed by mannose-6-phosphate isomerase: manA (P5P27_13720).
Step 2: D-Mannose 6-phosphate <=> D-Mannose 1-phosphate (R01818, EC 5.4.2.8). Catalysed by phosphomannomutase: P5P27_05265.
Step 3: D-Mannose 1-phosphate => GDP-mannose. GTP + D-Mannose 1-phosphate <=> Diphosphate + GDP-mannose (R00885, EC 2.7.7.13). Catalysed by mannose-1-phosphate guanylyltransferase: P5P27_05615.

[Further reactions]
- D-Fructose 6-phosphate => D-Fructose 1,6-bisphosphate. ATP + D-Fructose 6-phosphate <=> ADP + D-Fructose 1,6-bisphosphate (R00756, EC 2.7.1.11). Catalysed by ATP-dependent phosphofructokinase / diphosphate-dependent phosphofructokinase: P5P27_13455.
- D-Fructose 1,6-bisphosphate => D-Fructose 6-phosphate. D-Fructose 1,6-bisphosphate + H2O <=> D-Fructose 6-phosphate + Orthophosphate (R00762, EC 3.1.3.11). Catalysed by fructose-1,6-bisphosphatase II: glpX (P5P27_04305).
- D-Fructose 6-phosphate <=> D-Fructose 1,6-bisphosphate. Diphosphate + D-Fructose 6-phosphate <=> Orthophosphate + D-Fructose 1,6-bisphosphate (R00764, EC 2.7.1.90). Catalysed by ATP-dependent phosphofructokinase / diphosphate-dependent phosphofructokinase: P5P27_13455.
- D-Fructose 1,6-bisphosphate <=> D-Glyceraldehyde 3-phosphate. D-Fructose 1,6-bisphosphate <=> Glycerone phosphate + D-Glyceraldehyde 3-phosphate (R01068, EC 4.1.2.13). Catalysed by fructose-bisphosphate aldolase, class II: fbaA (P5P27_16615); fructose-bisphosphate aldolase / 2-amino-3,7-dideoxy-D-threo-hept-6-ulosonate synthase: P5P27_03650.
- D-Glyceraldehyde 3-phosphate <=> Glycerone phosphate (R01015, EC 5.3.1.1). Catalysed by triosephosphate isomerase (TIM): tpiA (P5P27_08985).
- D-Fructose 1-phosphate <=> Glycerone phosphate + D-Glyceraldehyde (R02568, EC 4.1.2.13). Catalysed by fructose-bisphosphate aldolase, class II: fbaA; fructose-bisphosphate aldolase / 2-amino-3,7-dideoxy-D-threo-hept-6-ulosonate synthase: P5P27_03650.
- D-Fructose 1-phosphate => D-Fructose 1,6-bisphosphate. ATP + D-Fructose 1-phosphate <=> ADP + D-Fructose 1,6-bisphosphate (R13203, EC 2.7.1.56). Catalysed by 1-phosphofructokinase: P5P27_08105.
- D-Fructose => D-Fructose 1-phosphate. Protein N(pi)-phospho-L-histidine + D-Fructose <=> Protein histidine + D-Fructose 1-phosphate (R03232, EC 2.7.1.202). Catalysed by fructose PTS system EIIBC or EIIC component: P5P27_08100.
- D-Allose 6-phosphate <=> D-Allulose 6-phosphate (R09030, EC 5.3.1.6). Catalysed by ribose 5-phosphate isomerase B: P5P27_07260.

[Modules complete in this genome]
- GDP-Man biosynthesis, Fru-6P => GDP-Man (M01000)
